A KEGG organism pathway
Organism: Arachis ipaensis (Eukaryotes > Plants > Eudicots > Pea family)
The steps and any description are KEGG's general ones. This genome's genes are matched to them by orthology.

## Genes
- 107646137: photosystem I chlorophyll a/b-binding protein 2, chloroplastic [K08908]
- 107624729: chlorophyll a-b binding protein 7, chloroplastic [K08908]
- LHCA6 (107630444): photosystem I chlorophyll a/b-binding protein 6, chloroplastic [K08908]
- LHCA3 (107609123): chlorophyll a-b binding protein 8, chloroplastic [K08909]
- LHCA4 (107629493): chlorophyll a-b binding protein P4, chloroplastic [K08910]
- LHCA5 (107605833): photosystem I chlorophyll a/b-binding protein 5, chloroplastic [K08911]
- 107644953: chlorophyll a-b binding protein of LHCII type 1 [K08912]
- 107631562: chlorophyll a-b binding protein of LHCII type 1 [K08912]
- 107608697: chlorophyll a-b binding protein 215, chloroplastic [K08913]
- 107630097: chlorophyll a-b binding protein 13, chloroplastic isoform X1 [K08914]
- 107613430: chlorophyll a-b binding protein 13, chloroplastic [K08914]
- LHCB4.3 (107623517): chlorophyll a-b binding protein CP29.3, chloroplastic [K08915]
- 107625738: chlorophyll a-b binding protein CP29.2, chloroplastic [K08915]
- LHCB5 (107644716): chlorophyll a-b binding protein CP26, chloroplastic [K08916]
- 110270403: chlorophyll a-b binding protein CP26, chloroplastic-like [K08916]
- LHCB6 (107622376): chlorophyll a-b binding protein CP24 10A, chloroplastic [K08917]
- 107645350: chlorophyll a-b binding protein of LHCII type 1 isoform X1 [K14172]

Name of this pathway: Photosynthesis - antenna proteins - Arachis ipaensis
KEGG pathway aip00196
Class: Metabolism > Energy metabolism

The chlorophyll-binding subunits of photosystems I and II are internal antenna light-harvesting proteins of oxygenic photosynthesis. The antenna proteins that exist in phycobilisomes in cyanobacteria and light-harvesting chlorophyll protein complexes in green plants act as peripheral antenna systems, enabling more efficient absorption of light energy.
